One subsystem of EMBL GEMs Bartonella apis BBC0122, a genome-scale metabolic model of Bartonella apis BBC0122: 3 reactions and 3 genes.
The model file names no subsystems; reactions are grouped by the subsystem or pathway that their identifiers have in BiGG, VMH, KEGG or MetaCyc, so a group may be only a fragment of its pathway.

1. 4 carboxy 2 hydroxymuconate 6 semialdehyde dehydrogenase, EC 1.2.1.60
   H2O + NAD+ + 2-Hydroxy-5-carboxymethylmuconate-Semialdehyde → 2 H+ + NADH + 5-Carboxymethyl-2-hydroxymuconate  (cytosol)

2. 2-hydroxyhepta-2,4-diene-1,7-dioate isomerase
   2-Hydroxyhepta-2-4-dienedioate ⇌ 2-Oxohept-3-ene-1,7-dioate  (cytosol)
   Genes: WP_077990217.1 or WP_077992419.1

3. 2-oxo-hept-3-ene-1,7-dioate hydratase, EC 4.2.1.-
   H2O + 2-Oxohept-3-ene-1,7-dioate → 2,4-Dihydroxyhept-2-enedioate  (cytosol)
   Genes: WP_077993670.1

Genes: WP_077990217.1, WP_077992419.1, WP_077993670.1

Subsystem: Tyrosine metabolism